Organism: Acidilutibacter cellobiosedens JN-28, genome GCF_004103715.1 (Tissierellia); 23 of 26 orthologous groups of one pathway present.

- AlaS, Alanyl-tRNA synthetase (COG0013; EC 6.1.1.7): EQM13_RS10830 (WP_128752670.1, 879 aa)
- AsnS, Aspartyl/asparaginyl-tRNA synthetase (COG0017; EC 6.1.1.22): EQM13_RS10925 (WP_128752679.1, 463 aa)
- ArgS, Arginyl-tRNA synthetase (COG0018; EC 6.1.1.19): EQM13_RS06980 (WP_071141016.1, 567 aa)
- AspS, Aspartyl-tRNA synthetase (COG0173; EC 6.1.1.12): EQM13_RS07940 (WP_071138862.1, 592 aa)
- CysS, Cysteinyl-tRNA synthetase (COG0215; EC 6.1.1.16): EQM13_RS14520 (WP_071140182.1, 465 aa)
- GatA, Asp-tRNAAsn/Glu-tRNAGln amidotransferase A subunit or related amidase (COG0154; EC 6.3.5.7): EQM13_RS04140 (WP_128752031.1, 492 aa)
- GatB, Asp-tRNAAsn/Glu-tRNAGln amidotransferase B subunit (COG0064): EQM13_RS04145 (WP_128752032.1, 476 aa)
- GatC, Asp-tRNAAsn/Glu-tRNAGln amidotransferase C subunit (COG0721): EQM13_RS04135 (WP_206172803.1, 94 aa)
- GlyS, Glycyl-tRNA synthetase beta subunit (COG0751; EC 6.1.1.14): EQM13_RS11340 (WP_128752711.1, 693 aa)
- GlyQ, Glycyl-tRNA synthetase alpha subunit (COG0752; EC 6.1.1.14): EQM13_RS11345 (WP_128752712.1, 295 aa)
- HisS, Histidyl-tRNA synthetase (COG0124; EC 6.1.1.21): EQM13_RS06915 (WP_114218639.1, 437 aa)
- IleS, Isoleucyl-tRNA synthetase (COG0060; EC 6.1.1.5): EQM13_RS14645 (WP_128753073.1, 1035 aa)
- LeuS, Leucyl-tRNA synthetase (COG0495; EC 6.1.1.4): EQM13_RS10920 (WP_128752678.1, 803 aa)
- LysU, Lysyl-tRNA synthetase (class II) (COG1190; EC 6.1.1.6): EQM13_RS14765 (WP_071141082.1, 492 aa)
- MetG, Methionyl-tRNA synthetase (COG0143; EC 6.1.1.10): EQM13_RS02615 (WP_128751876.1, 651 aa), EQM13_RS15545 (WP_128753149.1, 254 aa)
- PheS, Phenylalanyl-tRNA synthetase alpha subunit (COG0016; EC 6.1.1.20): EQM13_RS06955 (WP_071141020.1, 340 aa)
- PheT, Phenylalanyl-tRNA synthetase beta subunit (COG0072; EC 6.1.1.20): EQM13_RS06960 (WP_128752314.1, 799 aa)
- ProS, Prolyl-tRNA synthetase (COG0442; EC 6.1.1.15): EQM13_RS14535 (WP_128753061.1, 577 aa)
- SerS, Seryl-tRNA synthetase (COG0172; EC 6.1.1.11): EQM13_RS09675 (WP_114217632.1, 427 aa)
- TrpS, Tryptophanyl-tRNA synthetase (COG0180; EC 6.1.1.2): EQM13_RS06640 (WP_071141072.1, 334 aa)
- TyrS, Tyrosyl-tRNA synthetase (COG0162; EC 6.1.1.1): EQM13_RS15050 (WP_128753102.1, 410 aa)
- ThrS, Threonyl-tRNA synthetase (COG0441; EC 6.1.1.3): EQM13_RS06925 (WP_128752312.1, 636 aa)
- ValS, Valyl-tRNA synthetase (COG0525; EC 6.1.1.9): EQM13_RS06745 (WP_071141055.1, 882 aa)
Not found in this genome: GRS1 (COG0423), LysS (COG1384), SepRS (COG2024)

Pathway or system: Aminoacyl-tRNA synthetases.
